Pathway: Biosynthesis of vancomycin group antibiotics - Halotia branconii
KEGG pathway hbq01055
Organism: Halotia branconii (Prokaryotes > Bacteria > Cyanobacteriota > Halotia)
The steps and any description are KEGG's general ones. This genome's genes are matched to them by orthology.
Class: Metabolism > Metabolism of terpenoids and polyketides

Reactions
  dTDP-glucose => dTDP-4-oxo-6-deoxy-D-glucose. dTDP-glucose <=> dTDP-4-oxo-6-deoxy-D-glucose + H2O (R06513, EC 4.2.1.46). Catalysed by dTDP-glucose 4,6-dehydratase: rfbB (QI031_17575).
  (S)-4-Hydroxymandelate => 4-Hydroxyphenylglyoxylate. (S)-4-Hydroxymandelate + Oxygen <=> 4-Hydroxyphenylglyoxylate + Hydrogen peroxide (R06633, EC 1.1.3.46). Catalysed by 4-hydroxymandelate oxidase: QI031_09050.
